# Nucleotide metabolism > purines > phosphotransfers > guanylate kinase

Organism: Zoysia japonica ssp. nagirizaki
Source: MapMan bin assignment (PLAZA 5.0)

Genes assigned to this bin (3):
- Zjn_sc00113.1.g00530.1.am.mkhc
- Zjn_sc00003.1.g02170.1.cf.mkhc
- Zjn_sc00038.1.g01070.1.am.mkhc

Identifier: 6.1.4.2
Parent bin: Nucleotide metabolism > purines > phosphotransfers
